Organism: Prunus persica. Proteins placed by automatic annotation (unreviewed entries).

Sub-pathway: 2-amino-4-hydroxy-6-hydroxymethyl-7,8-dihydropteridine diphosphate from 7,8-dihydroneopterin triphosphate
Step 3 of 4: dihydroneopterin aldolase (EC 4.1.2.25). Genes: PRUPE_7G091600 (M5VXY0)
  7,8-dihydroneopterin = 6-hydroxymethyl-7,8-dihydropterin + glycolaldehyde [RHEA:10540]

Sub-pathway: 4-aminobenzoate from chorismate
Step 1 of 2: aminodeoxychorismate synthase (EC 2.6.1.85). Genes: PRUPE_2G214500 (A0A251QMJ3)
  chorismate + L-glutamine = 4-amino-4-deoxychorismate + L-glutamate [RHEA:11672]

Sub-pathway: 7,8-dihydrofolate from 2-amino-4-hydroxy-6-hydroxymethyl-7,8-dihydropteridine diphosphate and 4-aminobenzoate
Step 1 of 2: dihydropteroate synthase (EC 2.5.1.15); 2-amino-4-hydroxy-6-hydroxymethyldihydropteridine diphosphokinase (EC 2.7.6.3). Genes: PRUPE_1G566200 (M5XEJ3)
  (7,8-dihydropterin-6-yl)methyl diphosphate + 4-aminobenzoate = 7,8-dihydropteroate + diphosphate [RHEA:19949]
  6-hydroxymethyl-7,8-dihydropterin + ATP = (7,8-dihydropterin-6-yl)methyl diphosphate + AMP + H(+) [RHEA:11412]

Sub-pathway: 5,6,7,8-tetrahydrofolate from 7,8-dihydrofolate
Step 1 of 1: dihydrofolate reductase (EC 1.5.1.3); thymidylate synthase (EC 2.1.1.45). Genes: PRUPE_8G092500 (M5VK78)
  (6S)-5,6,7,8-tetrahydrofolate + NADP(+) = 7,8-dihydrofolate + NADPH + H(+) [RHEA:15009]
  dUMP + (6R)-5,10-methylene-5,6,7,8-tetrahydrofolate = 7,8-dihydrofolate + dTMP [RHEA:12104]

Pathway: tetrahydrofolate biosynthesis (cofactor biosynthesis) in Prunus persica.
